L-cysteine biosynthesis in Paenibacillus polysaccharolyticus

Class: Amino-acid biosynthesis. Proteins placed by automatic annotation (unreviewed entries).

Sub-pathway: L-cysteine from L-serine
Step 1 of 2: serine O-acetyltransferase (EC 2.3.1.30). Genes: SAMN05720606_12665 (A0A1G5LJA0)
  L-serine + acetyl-CoA = O-acetyl-L-serine + CoA [RHEA:24560]
Step 2 of 2: cysteine synthase (EC 2.5.1.47). Genes: SAMN05720606_112171 (A0A1G5JYP9), SAMN05720606_12558 (A0A1G5LFC2)
  O-acetyl-L-serine + hydrogen sulfide = L-cysteine + acetate [RHEA:14829]
